Glycolysis / Gluconeogenesis in Streptomyces scabiei 87 22
Subsystem of EMBL GEMs Streptomyces scabiei 87 22, a genome-scale metabolic model of Streptomyces scabiei 87 22. It holds 22 reactions and 37 genes.
The model file names no subsystems; reactions are grouped by the subsystem or pathway that their identifiers have in BiGG, VMH, KEGG or MetaCyc, so a group may be only a fragment of its pathway.

1. Alcohol dehydrogenase (ethanol, NADP), EC 1.1.1.1, 1.1.1.184, 1.1.1.2
   Ethanol + NADP+ <-> Acetaldehyde + H+ + NADPH  (cytosol)
   Genes: ACSCB3_RS28195 or WP_041670407.1

2. Enolase, EC 4.2.1.11
   D-Glycerate 2-phosphate <-> H2O + Phosphoenolpyruvate  (cytosol)
   Genes: eno

3. Pyruvate kinase, EC 2.7.1.40
   ADP + H+ + Phosphoenolpyruvate -> ATP + Pyruvate  (cytosol)
   Genes: ACSCB3_RS14405 or WP_013004432.1

4. L-lactate dehydrogenase, EC 1.1.1.27
   L-Lactate + NAD+ <-> H+ + NADH + Pyruvate  (cytosol)
   Genes: WP_041668881.1

5. Phosphoenolpyruvate synthase, EC 2.7.9.2
   ATP + H2O + Pyruvate -> AMP + 2 H+ + Phosphoenolpyruvate + Phosphate  (cytosol)
   Genes: WP_012998253.1

6. Fructose-bisphosphate aldolase, EC 4.1.2.13
   D-Fructose 1,6-bisphosphate <-> Dihydroxyacetone phosphate + Glyceraldehyde 3-phosphate  (cytosol)
   Genes: fbaA or ACSCB3_RS03845 or WP_078580360.1

7. Triose-phosphate isomerase, EC 5.3.1.1
   Dihydroxyacetone phosphate <-> Glyceraldehyde 3-phosphate  (cytosol)
   Genes: ACSCB3_RS11615 or WP_013004517.1

8. Fructose 6-phosphate aldolase, EC 4.1.2
   D-Fructose 6-phosphate <-> Dihydroxyacetone + Glyceraldehyde 3-phosphate  (cytosol)

9. Glyceraldehyde-3-phosphate dehydrogenase, EC 1.2.1.59
   Glyceraldehyde 3-phosphate + NAD+ + Phosphate <-> 3-Phospho-D-glyceroyl phosphate + H+ + NADH  (cytosol)
   Genes: gap or gap or gap or ACSCB3_RS03650

10. Glyceraldehyde-3-phosphate dehydrogenase (NAD(P)+) (phosphorylating), EC 1.2.1.59
   3-Phospho-D-glyceroyl phosphate + H+ + NADPH -> Glyceraldehyde 3-phosphate + NADP+ + Phosphate  (cytosol)
   Genes: gap

11. Phosphoglycerate kinase, EC 2.7.2.3
   3-Phospho-D-glycerate + ATP <-> 3-Phospho-D-glyceroyl phosphate + ADP  (cytosol)
   Genes: ACSCB3_RS11615

12. Fructose-bisphosphatase, EC 3.1.3.11
   D-Fructose 1,6-bisphosphate + H2O -> D-Fructose 6-phosphate + Phosphate  (cytosol)
   Genes: glpX or hisN

13. Glucose-6-phosphate isomerase, EC 5.3.1.9
   D-Glucose 6-phosphate <-> D-Fructose 6-phosphate  (cytosol)
   Genes: pgi

14. Glycine-cleavage complex, EC 1.8.1.4
   NAD+ + Dihydrolipolprotein -> H+ + NADH + Lipoylprotein  (cytosol)
   Genes: ACSCB3_RS38555 and ACSCB3_RS28085

15. Hexokinase (D-glucose:ATP), EC 2.7.1.2
   ATP + D-Glucose -> ADP + D-Glucose 6-phosphate + H+  (cytosol)
   Genes: WP_012998739.1 or ACSCB3_RS35830 or ACSCB3_RS12680 or ACSCB3_RS34475 or WP_041670139.1

16. PEPCK re, EC 4.1.1.32
   GTP + Oxaloacetate -> CO2 + GDP + Phosphoenolpyruvate  (cytosol)
   Genes: ACSCB3_RS28400

17. Phosphoglycerate mutase, EC 5.4.2.12
   D-Glycerate 2-phosphate <-> 3-Phospho-D-glycerate  (cytosol)
   Genes: ACSCB3_RS38355 or ACSCB3_RS26160 or ACSCB3_RS20550 or ACSCB3_RS15710 or ACSCB3_RS09895

18. 1,4-alpha-glucan branching enzyme (glycogen -> bglycogen), EC 2.4.1.18
   Glycogen -> Branching glycogen  (cytosol)
   Genes: WP_013000582.1 or WP_013005727.1

19. Glycogen debranching enzyme (bglycogen -> glycogen), EC 2.4.1.18
   Branching glycogen -> Glycogen  (cytosol)
   Genes: WP_086022913.1 or WP_086022943.1

20. Glycogen phosphorylase
   Glycogen + Phosphate -> D-Glucose 1-phosphate  (cytosol)
   Genes: ACSCB3_RS31315

21. Glucose-1-phosphate adenylyltransferase, EC 2.7.7.27
   ATP + D-Glucose 1-phosphate + H+ -> ADPglucose + Diphosphate  (cytosol)
   Genes: galU or glgC

22. Glycogen synthase (ADPGlc), EC 2.4.1.21
   ADPglucose -> ADP + Glycogen + H+  (cytosol)

Genes: ACSCB3_RS28195, WP_041670407.1, eno, fbaA, ACSCB3_RS03845, WP_078580360.1, glpX, hisN, gap, ACSCB3_RS03650, ACSCB3_RS38555, ACSCB3_RS28085, WP_013000582.1, WP_013005727.1, ACSCB3_RS31315, WP_086022913.1, WP_086022943.1, galU, glgC, WP_012998739.1, ACSCB3_RS35830, ACSCB3_RS12680, ACSCB3_RS34475, WP_041670139.1, WP_041668881.1, ACSCB3_RS28400, pgi, ACSCB3_RS11615, ACSCB3_RS38355, ACSCB3_RS26160, ACSCB3_RS20550, ACSCB3_RS15710, ACSCB3_RS09895, WP_012998253.1, ACSCB3_RS14405, WP_013004432.1, WP_013004517.1